UMP biosynthesis via salvage pathway in Thermococcus thioreducens

Class: Pyrimidine metabolism. Proteins placed by automatic annotation (unreviewed entries).

Sub-pathway: uracil from uridine (phosphorylase route)
Step 1 of 1: uridine phosphorylase (EC 2.4.2.3); pyrimidine-nucleoside phosphorylase (EC 2.4.2.2). Genes: A3L14_02830 (A0A0Q2M0Z8)
  uridine + phosphate = alpha-D-ribose 1-phosphate + uracil [RHEA:24388]

Sub-pathway: UMP from uracil
Step 1 of 1: uracil phosphoribosyltransferase (EC 2.4.2.9). Genes: upp (A3L14_03065, A0A0Q2QS44)
  UMP + diphosphate = 5-phospho-alpha-D-ribose 1-diphosphate + uracil [RHEA:13017]
